One subsystem of Path2Models BMID000000141346, a genome-scale metabolic model of Oryza sativa subsp. japonica: 28 reactions and 34 genes.
The model assigns no subsystems; reactions are grouped by the KEGG pathway of their KEGG reaction, so a group may be only a fragment of its pathway. Arrows are two-way because the pipeline did not curate directions.

- H2O + Dolichyl diphosphate <-> 2 H(+) + Dolichyl phosphate + phosphate in the intracellular. Dolichyl-diphosphate phosphohydrolase (EC 3.6.1.43), encoded by LOC4332492.
- H(+) + GDP-alpha-D-mannose + Dolichyl phosphate <-> Dolichyl phosphate D-mannose + GDP(2-) in the intracellular. GDPmannose:dolichyl-phosphate O-beta-D-mannosyltransferase (EC 2.4.1.83), encoded by LOC9272161 or LOC9269261 or LOC4334626.
- Dolichyl phosphate + MNXM9273 <-> Dolichyl phosphate D-mannose + MNXM9265 in the intracellular. MNXR36298_i (EC 2.4.1.260), encoded by LOC4336560.
- Dolichyl phosphate + MNXM9265 <-> Dolichyl phosphate D-mannose + MNXM9262 in the intracellular. R06259_c (EC 2.4.1.259), encoded by LOC4325533.
- Dolichyl phosphate D-mannose + MNXM9273 <-> (alpha-D-Mannosyl)8-beta-D-mannosyl-diacetylchitobiosyldiphosphodolichol + Dolichyl phosphate in the intracellular. R06261_c (EC 2.4.1.261), encoded by LOC4325533.
- Dolichyl phosphate + MNXM9336 <-> (alpha-D-Mannosyl)8-beta-D-mannosyl-diacetylchitobiosyldiphosphodolichol + Dolichyl beta-D-glucosyl phosphate in the intracellular. R06262_c (EC 2.4.1.267), encoded by LOC4342475.
- UDP + Dolichyl beta-D-glucosyl phosphate <-> UDP-D-glucose(2-) + Dolichyl phosphate in the intracellular. UDPglucose:dolichyl-phosphate beta-D-glucosyltransferase (EC 2.4.1.117), encoded by LOC4334604.
- UDP-N-acetyl-alpha-D-glucosamine(2-) + Dolichyl phosphate <-> UMP(2-) + N-Acetyl-D-glucosaminyldiphosphodolichol in the intracellular. UDP-N-acetyl-D-glucosamine:dolichyl-phosphate N-acetyl-D-glucosamine phosphotransferase (EC 2.7.8.15), encoded by LOC4344180.
- H(+) + UDP + N,N'-Diacetylchitobiosyldiphosphodolichol <-> UDP-N-acetyl-alpha-D-glucosamine(2-) + N-Acetyl-D-glucosaminyldiphosphodolichol in the intracellular. UDP-N-acetyl-D-glucosamine:N-acetyl-D-glucosaminyl diphosphodolichol N-acetyl-D-glucosaminyltransferase (EC 2.4.1.141), encoded by LOC4333143 or LOC4329330.
- MNXM4136 + UDP-N-acetyl-alpha-D-glucosamine(2-) <-> MNXM13387 + UDP in the intracellular. MNXR59987_i (EC 2.4.1.144), encoded by LOC4329853 or LOC4336162 or LOC4352772.
- UDP + MNXM4136 <-> UDP-N-acetyl-alpha-D-glucosamine(2-) + MNXM7900 in the intracellular. MNXR59986_i (EC 2.4.1.143), encoded by 4331021.
- 2 H2O + MNXM9313 <-> 2 D-mannopyranose + MNXM7900 in the intracellular. R05984_c (EC 3.2.1.114), encoded by LOC4340636.
- 4 H2O + MNXM6479 <-> 4 D-mannopyranose + MNXM9328 in the intracellular. R05982_c (EC 3.2.1.113), encoded by LOC4336917 or LOC4338088.
- UDP + MNXM9313 <-> UDP-N-acetyl-alpha-D-glucosamine(2-) + MNXM9328 in the intracellular. R05983_c (EC 2.4.1.101), encoded by LOC4331263.
- 2 H(+) + CDP + Dolichyl phosphate <-> CTP(3-) + Dolichol in the intracellular. CTP:dolichol O-phosphotransferase (EC 2.7.1.108), encoded by LOC4328285.
- H2O + Dolichyl phosphate <-> phosphate + Dolichol in the intracellular. dolichyl-phosphate phosphohydrolase (EC 3.1.3.51), encoded by LOC4328285.
- Dolichyl phosphate + MNXM9308 <-> Dolichyl beta-D-glucosyl phosphate + MNXM9258 in the intracellular. R06264_c (EC 2.4.1.-, 2.4.1.256), encoded by LOC4336325.
- Dolichyl phosphate + MNXM9258 <-> Dolichyl beta-D-glucosyl phosphate + MNXM9336 in the intracellular. R06263_c (EC 2.4.1.265), encoded by LOC4330363.
- H2O + Dolichyl beta-D-glucosyl phosphate <-> H(+) + D-glucopyranose + Dolichyl phosphate in the intracellular. Dolichyl-beta-D-glucosyl-phosphate dolichylphosphohydrolase (EC 3.1.4.48), encoded by LOC4334604.
- H2O + MNXM9298 <-> D-glucopyranose + MNXM9295 in the intracellular. MNXR16404_i (EC 3.2.1.84), encoded by LOC4332068.
- H2O + MNXM9295 <-> D-glucopyranose + MNXM6479 in the intracellular. MNXR16405_i (EC 3.2.1.84), encoded by LOC4332068.
- H2O + MNXM9288 <-> D-glucopyranose + MNXM9298 in the intracellular. MNXR16403_i (EC 3.2.1.106), encoded by LOC4327748.
- GDP-alpha-D-mannose + MNXM9326 <-> GDP(2-) + (alpha-D-Mannosyl)4-beta-D-mannosyl-diacetylchitobiosyldiphosphodolichol in the intracellular. glycosyl transferase family 1 protein (EC 2.4.1.131), encoded by LOC4352649.
- GDP(2-) + alpha-D-Mannosyl-beta-D-mannosyl-diacetylchitobiosyldiphosphodolichol <-> beta-D-Mannosyldiacetylchitobiosyldiphosphodolichol + GDP-alpha-D-mannose in the intracellular. GDPmannose:glycolipid 1,3-alpha-D-mannosyltransferase (EC 2.4.1.132), encoded by LOC4336813.
- GDP(2-) + beta-D-Mannosyldiacetylchitobiosyldiphosphodolichol <-> N,N'-Diacetylchitobiosyldiphosphodolichol + GDP-alpha-D-mannose in the intracellular. GDPmannose:chitobiosyldiphosphodolichol beta-D-mannosyltransferase (EC 2.4.1.142), encoded by LOC4331831.
- GDP-alpha-D-mannose + MNXM9296 <-> GDP(2-) + MNXM9326 in the intracellular. GDP-mannose:glycolipid 1,2-alpha-D-mannosyltransferase (EC 2.4.1.131), encoded by LOC4352649.
- GDP(2-) + MNXM9296 <-> alpha-D-Mannosyl-beta-D-mannosyl-diacetylchitobiosyldiphosphodolichol + GDP-alpha-D-mannose in the intracellular. GDP-D-mannose:D-Man-alpha-(1->3)-D-Man-beta-(1->4)-D-GlcNAc-beta-(1->4)-D-GlcNAc-diphosphodolichol alpha-6-mannosyltransferase (EC 2.4.1.257), encoded by LOC4336813.
- Dolichyl diphosphate + MNXM9288 <-> Protein asparagine + MNXM9308 in the intracellular. R05976_c (EC 2.4.99.18), encoded by LOC4337389 or LOC4339345 or LOC4324876 or LOC4333265 or LOC4335701 or LOC4338348 or LOC4342702.

Subsystem: N-Glycan biosynthesis